MapMan bin: Protein biosynthesis > organelle machinery > mitochondrial ribosome biogenesis > large ribosomal subunit proteome > component bL12m
Species: Glycine max
Database: MapMan bin assignment (MapMan store resource 533)
Identifier: 17.6.1.2.10
Parent bin: Protein biosynthesis > organelle machinery > mitochondrial ribosome biogenesis > large ribosomal subunit proteome

Genes assigned to this bin (6):
LOC100816926, LOC100790626, LOC100794355, LOC100805664, LOC100819312, LOC100306392
